GMP biosynthesis in Phenylobacterium deserti

Class: Purine metabolism. Proteins placed by automatic annotation (unreviewed entries).

Sub-pathway: GMP from XMP (L-Gln route)
Step 1 of 1: GMP synthase (glutamine-hydrolyzing) (EC 6.3.5.2). Genes: guaA (DJ018_13990, A0A328AFR0)
  XMP + L-glutamine + ATP + H2O = GMP + L-glutamate + AMP + diphosphate + 2 H(+) [RHEA:11680]
